Pathway: Arginine biosynthesis - Ursus arctos (brown bear)
KEGG pathway uah00220
Organism: Ursus arctos (brown bear) (Eukaryotes > Animals > Mammals > Carnivora)
Projected from a reference pathway through KEGG orthologs, so not all of it need apply to this organism.
Class: Metabolism > Amino acid metabolism

Urea cycle (module M00029, complete in this genome)
1) Ammonia => Carbamoyl phosphate. 2 ATP + Ammonia + CO2 + H2O <=> 2 ADP + Orthophosphate + Carbamoyl phosphate (R00149, EC 6.3.4.16). Catalysed by carbamoyl-phosphate synthase (ammonia): CPS1 (113250504).
2) Carbamoyl phosphate + L-Ornithine => L-Citrulline. Carbamoyl phosphate + L-Ornithine <=> Orthophosphate + L-Citrulline (R01398, EC 2.1.3.3). Catalysed by ornithine carbamoyltransferase: OTC (113265861).
3) L-Citrulline + L-Aspartate => N-(L-Arginino)succinate. ATP + L-Citrulline + L-Aspartate <=> AMP + Diphosphate + N-(L-Arginino)succinate (R01954, EC 6.3.4.5). Catalysed by argininosuccinate synthase: ASS1 (113266522).
4) N-(L-Arginino)succinate => L-Arginine + Fumarate. N-(L-Arginino)succinate <=> Fumarate + L-Arginine (R01086, EC 4.3.2.1). Catalysed by argininosuccinate lyase: ASL (113267748).
5) L-Arginine => L-Ornithine + Urea. L-Arginine + H2O <=> L-Ornithine + Urea (R00551, EC 3.5.3.1). Catalysed by arginase: ARG2 (113248317), ARG1 (113259447).

Ornithine-ammonia cycle (module M00978, partly present)
1) Ammonia => L-Glutamine. ATP + L-Glutamate + Ammonia <=> ADP + Orthophosphate + L-Glutamine (R00253, EC 6.3.1.2). Catalysed by glutamine synthetase: GLUL (113262718).
2) L-Glutamine => Carbamoyl phosphate. 2 ATP + L-Glutamine + HCO3- + H2O <=> 2 ADP + Orthophosphate + L-Glutamate + Carbamoyl phosphate (R00575, EC 6.3.5.5). Catalysed by carbamoyl-phosphate synthase / aspartate carbamoyltransferase / dihydroorotase: CAD (113271052).
3) Carbamoyl phosphate => L-Citrulline. Reaction R01398 (OTC), as in step 2 of module M00029.
4) L-Citrulline => N-(L-Arginino)succinate. Reaction R01954 (ASS1), as in step 3 of module M00029.
5) N-(L-Arginino)succinate => L-Arginine. Reaction R01086 (ASL), as in step 4 of module M00029.
6) L-Arginine => CO2 + Ammonia. Reaction R13308. No gene is listed for this step.

Further reactions
  L-Glutamate => N-Acetyl-L-glutamate. Acetyl-CoA + L-Glutamate <=> CoA + N-Acetyl-L-glutamate (R00259, EC 2.3.1.1). Catalysed by N-acetylglutamate synthase: NAGS (113265368).
  N-Acetylornithine => L-Ornithine. N-Acetylornithine + H2O <=> Acetate + L-Ornithine (R00669, EC 3.5.1.14). Catalysed by aminoacylase: ACY1 (113256935).
  L-Glutamate <=> Ammonia. L-Glutamate + NAD+ + H2O <=> 2-Oxoglutarate + Ammonia + NADH + H+ (R00243, EC 1.4.1.3). Catalysed by glutamate dehydrogenase (NAD(P)+): GLUD1 (113259253).
  L-Glutamate <=> Ammonia. L-Glutamate + NADP+ + H2O <=> 2-Oxoglutarate + Ammonia + NADPH + H+ (R00248, EC 1.4.1.3). Catalysed by glutamate dehydrogenase (NAD(P)+): GLUD1.
  L-Arginine <=> L-Citrulline. 2 L-Arginine + 4 Oxygen + 3 NADPH + 3 H+ <=> 2 Nitric oxide + 2 L-Citrulline + 3 NADP+ + 4 H2O (R00557, EC 1.14.13.39). Catalysed by nitric-oxide synthase, brain: NOS1 (113266817); nitric-oxide synthase, inducible: NOS2 (113269018); nitric-oxide synthase, endothelial: NOS3 (113241474).
  L-Glutamine => Ammonia. L-Glutamine + H2O <=> L-Glutamate + Ammonia (R00256, EC 3.5.1.2, 6.3.5.5). Catalysed by glutaminase: GLS (113250653), GLS2 (113256415); carbamoyl-phosphate synthase / aspartate carbamoyltransferase / dihydroorotase: CAD.
  2-Oxoglutarate => L-Glutamate. L-Alanine + 2-Oxoglutarate <=> Pyruvate + L-Glutamate (R00258, EC 2.6.1.2). Catalysed by alanine transaminase: GPT (113247624), GPT2 (113252205).
  2-Oxoglutarate => L-Glutamate. L-Aspartate + 2-Oxoglutarate <=> Oxaloacetate + L-Glutamate (R00355, EC 2.6.1.1). Catalysed by aspartate aminotransferase, cytoplasmic: GOT1 (113251814), GOT1L1 (113261997); aspartate aminotransferase, mitochondrial: GOT2 (113252314).

Modules complete in this genome
  Urea cycle (M00029)
  Arginine biosynthesis, ornithine => arginine (M00844)
